Organism: Hymenobacter fodinae. Proteins placed by automatic annotation (unreviewed entries).

Sub-pathway: nicotinate D-ribonucleotide from nicotinate
Step 1 of 1: nicotinate phosphoribosyltransferase (EC 6.3.4.21). Genes: EU556_02820 (A0A4Z0PDH5)
  5-phospho-alpha-D-ribose 1-diphosphate + nicotinate + ATP + H2O = nicotinate beta-D-ribonucleotide + ADP + phosphate + diphosphate [RHEA:36163]

Sub-pathway: quinolinate from L-kynurenine
Step 1 of 3: kynurenine 3-monooxygenase (EC 1.14.13.9). Genes: kmo (EU556_19465, A0A4Z0P298)
  L-kynurenine + NADPH + O2 + H(+) = 3-hydroxy-L-kynurenine + NADP(+) + H2O [RHEA:20545]
Step 2 of 3: kynureninase (EC 3.7.1.3). Genes: kynU (EU556_19490, A0A4Z0P3E6)
  L-kynurenine + H2O = anthranilate + L-alanine + H(+) [RHEA:16813]
  3-hydroxy-L-kynurenine + H2O = 3-hydroxyanthranilate + L-alanine + H(+) [RHEA:25143]
Step 3 of 3: 3-hydroxyanthranilate 3,4-dioxygenase (EC 1.13.11.6). Genes: nbaC (EU556_19500, A0A4Z0P3A5)
  3-hydroxyanthranilate + O2 = (2Z,4Z)-2-amino-3-carboxymuconate 6-semialdehyde [RHEA:17953]

Sub-pathway: nicotinate D-ribonucleotide from quinolinate
Step 1 of 1: nicotinate-nucleotide diphosphorylase (carboxylating) (EC 2.4.2.19). Genes: nadC (EU556_00935, A0A4Z0PCH4)
  nicotinate beta-D-ribonucleotide + CO2 + diphosphate = quinolinate + 5-phospho-alpha-D-ribose 1-diphosphate + 2 H(+) [RHEA:12733]

Sub-pathway: deamido-NAD(+) from nicotinate D-ribonucleotide
Step 1 of 1: nicotinate-nucleotide adenylyltransferase (EC 2.7.7.18). Genes: nadD (EU556_03925, A0A4Z0PCL4)
  nicotinate beta-D-ribonucleotide + ATP + H(+) = deamido-NAD(+) + diphosphate [RHEA:22860]

Sub-pathway: NAD(+) from deamido-NAD(+) (L-Gln route)
Step 1 of 1: NAD(+) synthase (glutamine-hydrolyzing) (EC 6.3.5.1). Genes: nadE (EU556_09080, A0A4Z0P662)
  deamido-NAD(+) + L-glutamine + ATP + H2O = L-glutamate + AMP + diphosphate + NAD(+) + H(+) [RHEA:24384]

Pathway: NAD(+) biosynthesis (cofactor biosynthesis) in Hymenobacter fodinae.
